Organism: Parasedimentitalea marina. Proteins placed by automatic annotation (unreviewed entries).

Sub-pathway: IMP from 5-formamido-1-(5-phospho-D-ribosyl)imidazole-4-carboxamide
Step 1 of 1: IMP cyclohydrolase (EC 3.5.4.10); phosphoribosylaminoimidazolecarboxamide formyltransferase (EC 2.1.2.3). Genes: purH (EBB79_19270, A0A3T0N769)
  IMP + H2O = 5-formamido-1-(5-phospho-D-ribosyl)imidazole-4-carboxamide [RHEA:18445]
  (6R)-10-formyltetrahydrofolate + 5-amino-1-(5-phospho-beta-D-ribosyl)imidazole-4-carboxamide = 5-formamido-1-(5-phospho-D-ribosyl)imidazole-4-carboxamide + (6S)-5,6,7,8-tetrahydrofolate [RHEA:22192]

Sub-pathway: N(1)-(5-phospho-D-ribosyl)glycinamide from 5-phospho-alpha-D-ribose 1-diphosphate
Step 1 of 2: amidophosphoribosyltransferase (EC 2.4.2.14). Genes: purF (EBB79_06805, A0A3T0N0V6)
  5-phospho-beta-D-ribosylamine + L-glutamate + diphosphate = 5-phospho-alpha-D-ribose 1-diphosphate + L-glutamine + H2O [RHEA:14905]
Step 2 of 2: phosphoribosylamine--glycine ligase (EC 6.3.4.13). Genes: purD (EBB79_15350, A0A3T0N4Z9)
  5-phospho-beta-D-ribosylamine + glycine + ATP = N(1)-(5-phospho-beta-D-ribosyl)glycinamide + ADP + phosphate + H(+) [RHEA:17453]

Sub-pathway: N(2)-formyl-N(1)-(5-phospho-D-ribosyl)glycinamide from N(1)-(5-phospho-D-ribosyl)glycinamide (10-formyl THF route)
Step 1 of 1: phosphoribosylglycinamide formyltransferase 1 (EC 2.1.2.2). Genes: purN (EBB79_11745, A0A3T0N3B6)
  N(1)-(5-phospho-beta-D-ribosyl)glycinamide + (6R)-10-formyltetrahydrofolate = N(2)-formyl-N(1)-(5-phospho-beta-D-ribosyl)glycinamide + (6S)-5,6,7,8-tetrahydrofolate + H(+) [RHEA:15053]

Sub-pathway: 5-amino-1-(5-phospho-D-ribosyl)imidazole from N(2)-formyl-N(1)-(5-phospho-D-ribosyl)glycinamide
Step 1 of 2: phosphoribosylformylglycinamidine synthase (EC 6.3.5.3). Genes: purL (EBB79_09745, A0A3T0N268), purS (EBB79_11690, A0A3T0N3A7)
  N(2)-formyl-N(1)-(5-phospho-beta-D-ribosyl)glycinamide + L-glutamine + ATP + H2O = 2-formamido-N(1)-(5-O-phospho-beta-D-ribosyl)acetamidine + L-glutamate + ADP + phosphate + H(+) [RHEA:17129]
Step 1 of 2: phosphoribosylformylglycinamidine synthase (EC 6.3.5.3); glutaminase (EC 3.5.1.2). Genes: purQ (EBB79_11685, A0A3T0N359)
  N(2)-formyl-N(1)-(5-phospho-beta-D-ribosyl)glycinamide + L-glutamine + ATP + H2O = 2-formamido-N(1)-(5-O-phospho-beta-D-ribosyl)acetamidine + L-glutamate + ADP + phosphate + H(+) [RHEA:17129]
  L-glutamine + H2O = L-glutamate + NH4(+) [RHEA:15889]
Step 2 of 2: phosphoribosylformylglycinamidine cyclo-ligase (EC 6.3.3.1). Genes: purM (EBB79_11750, A0A3T0N389)
  2-formamido-N(1)-(5-O-phospho-beta-D-ribosyl)acetamidine + ATP = 5-amino-1-(5-phospho-beta-D-ribosyl)imidazole + ADP + phosphate + H(+) [RHEA:23032]

Sub-pathway: 5-amino-1-(5-phospho-D-ribosyl)imidazole-4-carboxylate from 5-amino-1-(5-phospho-D-ribosyl)imidazole (N5-CAIR route)
Step 1 of 2: 5-(carboxyamino)imidazole ribonucleotide synthase (EC 6.3.4.18). Genes: purK (EBB79_16150, A0A3T0N5L1)
  5-amino-1-(5-phospho-beta-D-ribosyl)imidazole + hydrogencarbonate + ATP = 5-carboxyamino-1-(5-phospho-D-ribosyl)imidazole + ADP + phosphate + 2 H(+) [RHEA:19317]
Step 2 of 2: 5-(carboxyamino)imidazole ribonucleotide mutase (EC 5.4.99.18). Genes: purE (EBB79_16145, A0A3T0N5F7)
  5-carboxyamino-1-(5-phospho-D-ribosyl)imidazole + H(+) = 5-amino-1-(5-phospho-D-ribosyl)imidazole-4-carboxylate [RHEA:13193]

Sub-pathway: 5-amino-1-(5-phospho-D-ribosyl)imidazole-4-carboxamide from 5-amino-1-(5-phospho-D-ribosyl)imidazole-4-carboxylate
Step 1 of 2: phosphoribosylaminoimidazolesuccinocarboxamide synthase (EC 6.3.2.6). Genes: purC (EBB79_11695, A0A3T0N8S1)
  5-amino-1-(5-phospho-D-ribosyl)imidazole-4-carboxylate + L-aspartate + ATP = (2S)-2-[5-amino-1-(5-phospho-beta-D-ribosyl)imidazole-4-carboxamido]succinate + ADP + phosphate + 2 H(+) [RHEA:22628]
Step 2 of 2: adenylosuccinate lyase (EC 4.3.2.2). Genes: EBB79_15155 (A0A3T0N4Z7)
  (2S)-2-[5-amino-1-(5-phospho-beta-D-ribosyl)imidazole-4-carboxamido]succinate = 5-amino-1-(5-phospho-beta-D-ribosyl)imidazole-4-carboxamide + fumarate [RHEA:23920]
  N(6)-(1,2-dicarboxyethyl)-AMP = fumarate + AMP [RHEA:16853]

Pathway: IMP biosynthesis via de novo pathway (purine metabolism) in Parasedimentitalea marina.
